A KEGG organism pathway
Organism: Agrobacterium pusense CFBP5875 (Prokaryotes > Bacteria > Alphaproteobacteria > Agrobacterium)
Derived from the reference map by orthology, which does not show that the pathway is active here.

Reaction sequence 1
1) L-Glutamate => N-Acetyl-L-glutamate. Acetyl-CoA + L-Glutamate <=> CoA + N-Acetyl-L-glutamate (R00259, EC 2.3.1.1). Catalysed by glutamate N-acetyltransferase / amino-acid N-acetyltransferase: argJ (CFBP5875_16535).
2) N-Acetyl-L-glutamate => N-Acetyl-L-glutamate 5-phosphate. ATP + N-Acetyl-L-glutamate <=> ADP + N-Acetyl-L-glutamate 5-phosphate (R02649, EC 2.7.2.8). Catalysed by acetylglutamate kinase: argB (CFBP5875_00280).
3) N-Acetyl-L-glutamate 5-phosphate => N-Acetyl-L-glutamate 5-semialdehyde. N-Acetyl-L-glutamate 5-semialdehyde + Orthophosphate + NADP+ <=> N-Acetyl-L-glutamate 5-phosphate + NADPH + H+ (R03443, EC 1.2.1.38). Catalysed by N-acetyl-gamma-glutamyl-phosphate reductase: argC (CFBP5875_05135).
4) N-Acetyl-L-glutamate 5-semialdehyde => N-Acetylornithine. N-Acetylornithine + 2-Oxoglutarate <=> N-Acetyl-L-glutamate 5-semialdehyde + L-Glutamate (R02283, EC 2.6.1.11). Catalysed by acetylornithine/N-succinyldiaminopimelate aminotransferase: CFBP5875_00550.
5) N-Acetylornithine => L-Ornithine. N-Acetylornithine + H2O <=> Acetate + L-Ornithine (R00669, EC 3.5.1.16). Catalysed by acetylornithine deacetylase: argE (CFBP5875_20905). Alternatively: N-Acetylornithine + L-Glutamate <=> L-Ornithine + N-Acetyl-L-glutamate (R02282, EC 2.3.1.35). Catalysed by glutamate N-acetyltransferase / amino-acid N-acetyltransferase: argJ.

Reaction sequence 2
1) Carbamoyl phosphate + L-Ornithine => L-Citrulline. Carbamoyl phosphate + L-Ornithine <=> Orthophosphate + L-Citrulline (R01398, EC 2.1.3.3). Catalysed by ornithine carbamoyltransferase: CFBP5875_00430, argF (CFBP5875_00555).
2) L-Citrulline + L-Aspartate => N-(L-Arginino)succinate. ATP + L-Citrulline + L-Aspartate <=> AMP + Diphosphate + N-(L-Arginino)succinate (R01954, EC 6.3.4.5). Catalysed by argininosuccinate synthase: CFBP5875_11755.
3) N-(L-Arginino)succinate => L-Arginine + Fumarate. N-(L-Arginino)succinate <=> Fumarate + L-Arginine (R01086, EC 4.3.2.1). Catalysed by argininosuccinate lyase: argH (CFBP5875_16870), argH (CFBP5875_22375).

Reaction sequence 3 (genes listed for only part of it)
1) Ammonia => L-Glutamine. ATP + L-Glutamate + Ammonia <=> ADP + Orthophosphate + L-Glutamine (R00253, EC 6.3.1.2). Catalysed by glutamine synthetase: CFBP5875_01225, glnA (CFBP5875_07450), CFBP5875_09110, CFBP5875_10435, CFBP5875_13530.
2) L-Glutamine => Carbamoyl phosphate. 2 ATP + L-Glutamine + HCO3- + H2O <=> 2 ADP + Orthophosphate + L-Glutamate + Carbamoyl phosphate (R00575, EC 6.3.5.5). Catalysed by carbamoyl-phosphate synthase large subunit: carB (CFBP5875_09290); carbamoyl-phosphate synthase small subunit: carA (CFBP5875_09255).
3) Carbamoyl phosphate => L-Citrulline. Reaction R01398 (CFBP5875_00430, argF), as in step 1 of reaction sequence 2.
4) L-Citrulline => N-(L-Arginino)succinate. Reaction R01954 (CFBP5875_11755), as in step 2 of reaction sequence 2.
5) N-(L-Arginino)succinate => L-Arginine. Reaction R01086 (argH), as in step 3 of reaction sequence 2.
6) L-Arginine => CO2 + Ammonia. Reaction R13308. No gene is listed for this step.

Further reactions
* N-Acetyl-L-citrulline => L-Citrulline. N-Acetyl-L-citrulline + H2O <=> Acetate + L-Citrulline (R09107, EC 3.5.1.16). Catalysed by acetylornithine deacetylase: argE.
* L-Arginine => L-Ornithine + Urea. L-Arginine + H2O <=> L-Ornithine + Urea (R00551, EC 3.5.3.1). Catalysed by arginase: rocF (CFBP5875_19545).
* L-Glutamate <=> Ammonia. L-Glutamate + NAD+ + H2O <=> 2-Oxoglutarate + Ammonia + NADH + H+ (R00243, EC 1.4.1.2). Catalysed by glutamate dehydrogenase: CFBP5875_12245.
* L-Glutamate <=> Ammonia. L-Glutamate + NADP+ + H2O <=> 2-Oxoglutarate + Ammonia + NADPH + H+ (R00248, EC 1.4.1.4). Catalysed by glutamate dehydrogenase (NADP+): CFBP5875_23420.
* L-Glutamine => Ammonia. L-Glutamine + H2O <=> L-Glutamate + Ammonia (R00256, EC 3.5.1.2, 6.3.5.5). Catalysed by glutaminase: CFBP5875_07905; carbamoyl-phosphate synthase large subunit: carB; carbamoyl-phosphate synthase small subunit: carA; phosphoribosylformylglycinamidine synthase subunit PurQ / glutaminase: purQ (CFBP5875_07835).
* Urea => Ammonia + HCO3-. Urea + 2 H2O <=> HCO3- + 2 Ammonia (R13420, EC 3.5.1.5). Catalysed by urease subunit alpha: ureC (CFBP5875_10350); urease subunit beta: CFBP5875_10370; urease subunit gamma: CFBP5875_10380.
* 2-Oxoglutarate => L-Glutamate. L-Aspartate + 2-Oxoglutarate <=> Oxaloacetate + L-Glutamate (R00355, EC 2.6.1.1). Catalysed by aspartate aminotransferase: CFBP5875_09380.

This pathway is Arginine biosynthesis - Agrobacterium pusense CFBP5875.
KEGG pathway rpus00220
Class: Metabolism > Amino acid metabolism

Modules complete in this genome
* Ornithine biosynthesis, glutamate => ornithine (M00028)
* Arginine biosynthesis, ornithine => arginine (M00844)
